Pathway: Inositol phosphate metabolism - Bradyrhizobium sediminis
KEGG pathway bsei00562
Organism: Bradyrhizobium sediminis (Prokaryotes > Bacteria > Alphaproteobacteria > Bradyrhizobium)
Derived from the reference map by orthology, which does not show that the pathway is active here.
Only part of this genome's gene assignments is listed here.
Class: Metabolism > Carbohydrate metabolism

## Reactions
- 3-Oxopropanoate => Acetyl-CoA. 3-Oxopropanoate + CoA + NAD+ <=> Acetyl-CoA + CO2 + NADH + H+ (R00705, EC 1.2.1.18, 1.2.1.27). Catalysed by malonate-semialdehyde dehydrogenase (acetylating) / methylmalonate-semialdehyde dehydrogenase: KMZ68_11370.
- 3-Oxopropanoate => Acetyl-CoA. 3-Oxopropanoate + CoA + NADP+ <=> Acetyl-CoA + CO2 + NADPH + H+ (R00706, EC 1.2.1.18). Catalysed by malonate-semialdehyde dehydrogenase (acetylating) / methylmalonate-semialdehyde dehydrogenase: KMZ68_11370.
- Glycerone phosphate => D-Glyceraldehyde 3-phosphate. D-Glyceraldehyde 3-phosphate <=> Glycerone phosphate (R01015, EC 5.3.1.1). Catalysed by triosephosphate isomerase (TIM): tpiA (KMZ68_14720).
